MapMan bin: Protein biosynthesis > ribosome biogenesis > large ribosomal subunit (LSU) > LSU processome > 60S ribosomal subunit cytoplasmic maturation
Species: Anthoceros agrestis
Database: MapMan bin assignment (PLAZA 5.0)
Identifier: 17.1.2.2.3
Parent bin: Protein biosynthesis > ribosome biogenesis > large ribosomal subunit (LSU) > LSU processome
Child terms with annotated genes: Protein biosynthesis > ribosome biogenesis > large ribosomal subunit (LSU) > LSU processome > 60S ribosomal subunit cytoplasmic maturation > ribosome assembly GTPase (LSG1) (1); Protein biosynthesis > ribosome biogenesis > large ribosomal subunit (LSU) > LSU processome > 60S ribosomal subunit cytoplasmic maturation > maturation factor (REIL) (1); Protein biosynthesis > ribosome biogenesis > large ribosomal subunit (LSU) > LSU processome > 60S ribosomal subunit cytoplasmic maturation > maturation factor (NSA2) (2); Protein biosynthesis > ribosome biogenesis > large ribosomal subunit (LSU) > LSU processome > 60S ribosomal subunit cytoplasmic maturation > elongation-factor-like regulatory GTPase (Efl1) (1); Protein biosynthesis > ribosome biogenesis > large ribosomal subunit (LSU) > LSU processome > 60S ribosomal subunit cytoplasmic maturation > maturation factor (Sdo1) (1); Protein biosynthesis > ribosome biogenesis > large ribosomal subunit (LSU) > LSU processome > 60S ribosomal subunit cytoplasmic maturation > maturation factor (OLI2) (1); Protein biosynthesis > ribosome biogenesis > large ribosomal subunit (LSU) > LSU processome > 60S ribosomal subunit cytoplasmic maturation > maturation factor (GDP1) (1); Protein biosynthesis > ribosome biogenesis > large ribosomal subunit (LSU) > LSU processome > 60S ribosomal subunit cytoplasmic maturation > ribosome assembly factor (eIF6) (1)

Protein biosynthesis > ribosome biogenesis > large ribosomal subunit (LSU) > LSU processome > 60S ribosomal subunit cytoplasmic maturation > ribosome assembly GTPase (LSG1) (1):
- AagrBONN_evm.TU.Sc2ySwM_344.3830

Protein biosynthesis > ribosome biogenesis > large ribosomal subunit (LSU) > LSU processome > 60S ribosomal subunit cytoplasmic maturation > maturation factor (REIL) (1):
AagrBONN_evm.TU.Sc2ySwM_228.5550

Protein biosynthesis > ribosome biogenesis > large ribosomal subunit (LSU) > LSU processome > 60S ribosomal subunit cytoplasmic maturation > maturation factor (NSA2) (2):
AagrBONN_evm.TU.Sc2ySwM_340.394, AagrBONN_evm.TU.Sc2ySwM_369.90

Protein biosynthesis > ribosome biogenesis > large ribosomal subunit (LSU) > LSU processome > 60S ribosomal subunit cytoplasmic maturation > elongation-factor-like regulatory GTPase (Efl1) (1):
- AagrBONN_evm.TU.Sc2ySwM_362.224

Protein biosynthesis > ribosome biogenesis > large ribosomal subunit (LSU) > LSU processome > 60S ribosomal subunit cytoplasmic maturation > maturation factor (Sdo1) (1):
- AagrBONN_evm.TU.Sc2ySwM_117.3544

Protein biosynthesis > ribosome biogenesis > large ribosomal subunit (LSU) > LSU processome > 60S ribosomal subunit cytoplasmic maturation > maturation factor (OLI2) (1):
AagrBONN_evm.TU.Sc2ySwM_117.3404

Protein biosynthesis > ribosome biogenesis > large ribosomal subunit (LSU) > LSU processome > 60S ribosomal subunit cytoplasmic maturation > maturation factor (GDP1) (1):
- AagrBONN_evm.TU.Sc2ySwM_344.4712

Protein biosynthesis > ribosome biogenesis > large ribosomal subunit (LSU) > LSU processome > 60S ribosomal subunit cytoplasmic maturation > ribosome assembly factor (eIF6) (1):
AagrBONN_evm.TU.Sc2ySwM_117.2397
